# Glycerolipid metabolism - Rhodococcus qingshengii
KEGG pathway rqi00561
Organism: Rhodococcus qingshengii (Prokaryotes > Bacteria > Actinomycetota > Rhodococcus)
Genes are placed on KEGG's reference pathway by orthology. The organism may not use every step.
Class: Metabolism > Lipid metabolism

[Acylglycerol degradation (module M00098, complete in this genome)]
Step 1: Triacylglycerol => 1,2-Diacyl-sn-glycerol. Triacylglycerol + H2O <=> 1,2-Diacyl-sn-glycerol + Fatty acid (R02250, EC 3.1.1.3). Catalysed by triacylglycerol lipase: C1M55_11355, C1M55_15020, C1M55_03595.
Step 2: 1,2-Diacyl-sn-glycerol => 1-Acylglycerol. 1,2-Diacyl-sn-glycerol + H2O <=> 1-Acylglycerol + Fatty acid (R02687, EC 3.1.1.3). Catalysed by triacylglycerol lipase: C1M55_11355, C1M55_15020, C1M55_03595.
Step 3: 1-Acylglycerol => Glycerol. 1-Acylglycerol + H2O <=> Glycerol + Fatty acid (R01351, EC 3.1.1.23). Catalysed by acylglycerol lipase: C1M55_26770.

[Further reactions]
  sn-Glycerol 3-phosphate => 1-Acyl-sn-glycerol 3-phosphate. sn-Glycerol 3-phosphate + Acyl-CoA <=> 1-Acyl-sn-glycerol 3-phosphate + CoA (R00851, EC 2.3.1.15). Catalysed by glycerol-3-phosphate O-acyltransferase: C1M55_08245.
  1-Acyl-sn-glycerol 3-phosphate => Phosphatidate. Phosphatidate + CoA <=> 1-Acyl-sn-glycerol 3-phosphate + Acyl-CoA (R02241, EC 2.3.1.51). Catalysed by 1-acyl-sn-glycerol-3-phosphate acyltransferase: C1M55_07100, C1M55_17625.
  1,2-Diacyl-sn-glycerol => Triacylglycerol. Triacylglycerol + CoA <=> 1,2-Diacyl-sn-glycerol + Acyl-CoA (R02251, EC 2.3.1.20). Catalysed by wax synthase / diacylglycerol O-acyltransferase: C1M55_14335, C1M55_05890, C1M55_08250, C1M55_11065, C1M55_06290; diacylglycerol O-acyltransferase / trehalose O-mycolyltransferase / mycolyltransferase Ag85: C1M55_01105, C1M55_27325, C1M55_17895, C1M55_09320, C1M55_15270, C1M55_07440, C1M55_07775, C1M55_07780, C1M55_20765, C1M55_20770.
  sn-Glycerol 3-phosphate => Glycerol. sn-Glycerol 3-phosphate + H2O <=> Glycerol + Orthophosphate (R00841, EC 3.1.3.21). Catalysed by glycerol-1-phosphatase: C1M55_16310.
  Glycerol => sn-Glycerol 3-phosphate. ATP + Glycerol <=> ADP + sn-Glycerol 3-phosphate (R00847, EC 2.7.1.30). Catalysed by glycerol kinase: glpK (C1M55_10610), glpK (C1M55_23175).
  1,2-Diacyl-sn-glycerol => Phosphatidate. ATP + 1,2-Diacyl-sn-glycerol <=> ADP + Phosphatidate (R02240, EC 2.7.1.107). Catalysed by diacylglycerol kinase (ATP): C1M55_25320.
  D-Glyceraldehyde <=> D-Glycerate. D-Glyceraldehyde + NAD+ + H2O <=> D-Glycerate + NADH + H+ (R01752, EC 1.2.1.3). Catalysed by aldehyde dehydrogenase (NAD+): C1M55_16835, C1M55_02905, C1M55_02975, C1M55_05435, C1M55_29270.
  D-Glycerate => 2-Phospho-D-glycerate. D-Glycerate + ATP <=> 2-Phospho-D-glycerate + ADP (R08572, EC 2.7.1.165). Catalysed by glycerate 2-kinase: C1M55_17755.
  Glycerol <=> D-Glyceraldehyde. Glycerol + NADP+ <=> D-Glyceraldehyde + NADPH + H+ (R01041, EC 1.1.1.2). Catalysed by alcohol dehydrogenase (NADP+): C1M55_07990.

[Modules complete in this genome]
  Acylglycerol degradation (M00098)
